1,4-dihydroxy-2-naphthoate biosynthesis in Paractinoplanes atraurantiacus

Class: Quinol/quinone metabolism. Proteins placed by automatic annotation (unreviewed entries).

Other members. Genes: SAMN05421748_105132 (A0A285HQ25), SAMN05421748_113234 (A0A285IZP9)
